Chromatin organisation > post-translational histone modification > histone lysine methylation > AOD group histone demethylase activities
Citrus clementina, MapMan bin assignment (PLAZA 5.0)

Identifier: 12.3.3.7
Parent bin: Chromatin organisation > post-translational histone modification > histone lysine methylation
Child terms with annotated genes: Chromatin organisation > post-translational histone modification > histone lysine methylation > AOD group histone demethylase activities > lysine-specific demethylase (LDL/KDM1) (3); Chromatin organisation > post-translational histone modification > histone lysine methylation > AOD group histone demethylase activities > lysine-specific demethylase (LDL3) (1)

Chromatin organisation > post-translational histone modification > histone lysine methylation > AOD group histone demethylase activities > lysine-specific demethylase (LDL/KDM1) (3):
- LOC18042447 (lysine-specific histone demethylase 1 homolog 1)
- LOC18045641 (protein FLOWERING LOCUS D)
- LOC18054184 (lysine-specific histone demethylase 1 homolog 2)

Chromatin organisation > post-translational histone modification > histone lysine methylation > AOD group histone demethylase activities > lysine-specific demethylase (LDL3) (1):
LOC18041674
